A KEGG organism pathway
Organism: Corvus brachyrhynchos (American crow) (Eukaryotes > Animals > Birds > Passeriformes)
Genes are placed on KEGG's reference pathway by orthology. The organism may not use every step.

Interactions and regulation (reference wiring, genes placed by orthology)
- 3',5'-Cyclic AMP activates PRKACB.
- Diacylglycerol activates PRKCA and PRKACB.

Genes
- CACNA1B (103619784): voltage-dependent N-type calcium channel subunit alpha-1B [K04849]
- CACNA1C (103624725): voltage-dependent L-type calcium channel subunit alpha-1C [K04850]
- CACNA1D (103614395): LOW QUALITY PROTEIN: voltage-dependent L-type calcium channel subunit alpha-1D [K04851]
- 103617799: voltage-dependent R-type calcium channel subunit alpha-1E isoform X1 [K04852]
- 103618144: LOW QUALITY PROTEIN: voltage-dependent L-type calcium channel subunit alpha-1F [K04853]
- CACNA1G (103625048): voltage-dependent T-type calcium channel subunit alpha-1G isoform X1 [K04854]
- CACNA1H (103615550): LOW QUALITY PROTEIN: voltage-dependent T-type calcium channel subunit alpha-1H [K04855]
- CACNA1I (103618239): voltage-dependent T-type calcium channel subunit alpha-1I isoform X1 [K04856]
- CACNA1S (103619471): voltage-dependent L-type calcium channel subunit alpha-1S [K04857]
- CACNA2D1 (103612024): voltage-dependent calcium channel subunit alpha-2/delta-1 isoform X9 [K04858]
- CACNA2D2 (103614362): voltage-dependent calcium channel subunit alpha-2/delta-2 isoform X1 [K04859]
- CACNA2D3 (103614294): voltage-dependent calcium channel subunit alpha-2/delta-3 isoform X3 [K04860]
- CACNA2D4 (103624723): voltage-dependent calcium channel subunit alpha-2/delta-4 [K04861]
- CACNB2 (103612330): voltage-dependent L-type calcium channel subunit beta-2 isoform X1 [K04863]
- CACNB3 (103611919): voltage-dependent L-type calcium channel subunit beta-3 [K04864]
- CACNB4 (103616784): voltage-dependent L-type calcium channel subunit beta-4 [K04865]
- CACNG1 (103620072): voltage-dependent calcium channel gamma-1 subunit [K04866]
- CACNG2 (103618212): voltage-dependent calcium channel gamma-2 subunit [K04867]
- CACNG4 (103620083): voltage-dependent calcium channel gamma-4 subunit [K04869]
- CACNG5 (103620073): voltage-dependent calcium channel gamma-5 subunit [K04870]
- PRKACB (103612625): cAMP-dependent protein kinase catalytic subunit beta isoform X1 [K04345; EC 2.7.11.11]
- PRKCA (103620084): protein kinase [K02677; EC 2.7.11.13]

This pathway is MAPK signaling pathway - Corvus brachyrhynchos (American crow).
KEGG pathway cbrc04010
Class: Environmental Information Processing > Signal transduction
